A KEGG organism pathway
Organism: Acetoanaerobium noterae (Prokaryotes > Bacteria > Clostridia > Acetoanaerobium)
Genes are placed on KEGG's reference pathway by orthology. The organism may not use every step.
Only part of this genome's gene assignments is listed here.

Reactions
L-Aspartate => 4-Phospho-L-aspartate. ATP + L-Aspartate <=> ADP + 4-Phospho-L-aspartate (R00480, EC 2.7.2.4). Catalysed by aspartate kinase: yclM (ANDSL2_13810).
(2S,4S)-4-Hydroxy-2,3,4,5-tetrahydrodipicolinate => 2,3,4,5-Tetrahydrodipicolinate. 2,3,4,5-Tetrahydrodipicolinate + NAD+ + H2O <=> (2S,4S)-4-Hydroxy-2,3,4,5-tetrahydrodipicolinate + NADH + H+ (R04198, EC 1.17.1.8). Catalysed by 4-hydroxy-tetrahydrodipicolinate reductase: dapB (ANDSL2_18040).
(2S,4S)-4-Hydroxy-2,3,4,5-tetrahydrodipicolinate => 2,3,4,5-Tetrahydrodipicolinate. 2,3,4,5-Tetrahydrodipicolinate + NADP+ + H2O <=> (2S,4S)-4-Hydroxy-2,3,4,5-tetrahydrodipicolinate + NADPH + H+ (R04199, EC 1.17.1.8). Catalysed by 4-hydroxy-tetrahydrodipicolinate reductase: dapB.

Other genes on the map
asd2 (ANDSL2_00170): aspartate-semialdehyde dehydrogenase [K00133; EC 1.2.1.11]

Name of this pathway: Monobactam biosynthesis - Acetoanaerobium noterae
KEGG pathway anot00261
Class: Metabolism > Biosynthesis of other secondary metabolites
